Galactose metabolism in Pedobacter chinensis

Class: Carbohydrate metabolism. Proteins placed by automatic annotation (unreviewed entries).

Member: galactokinase (EC 2.7.1.6). Genes: galK (DU508_01450, A0A369PYV0), galK (DU508_04195, A0A369Q082)
  alpha-D-galactose + ATP = alpha-D-galactose 1-phosphate + ADP + H(+) [RHEA:13553]
Member: UDP-glucose--hexose-1-phosphate uridylyltransferase (EC 2.7.7.12). Genes: DU508_04200 (A0A369Q3V7)
  alpha-D-galactose 1-phosphate + UDP-alpha-D-glucose = alpha-D-glucose 1-phosphate + UDP-alpha-D-galactose [RHEA:13989]
Member: UDP-glucose 4-epimerase (EC 5.1.3.2). Genes: galE (DU508_18805, A0A369PRC9)
  UDP-alpha-D-glucose = UDP-alpha-D-galactose [RHEA:22168]
